Lipoprotein biosynthesis (signal peptide cleavage) in Nitratiruptor tergarcus DSM 16512

Class: Protein modification. Proteins placed by automatic annotation (unreviewed entries).

Other members. Genes: lspA (SAMN05660197_0525, A0A1W1WRB6)
